Protein modification > phosphorylation > CMGC protein kinase superfamily > protein kinase (SRPK)
Aquilegia oxysepala, MapMan bin assignment (PLAZA 5.0)

Identifier: 18.4.3.5
Parent bin: Protein modification > phosphorylation > CMGC protein kinase superfamily

Genes assigned to this bin (3):
- Aqoxy1G01002
- Aqoxy2G01508
- Aqoxy6G01607
